Fuscovulum ytuae YMD61

Carbohydrate-active enzymes of this genome, by CAZy family (locus or protein name [GenBank protein]).
Taxonomy ID: 3042299
Lineage: cellular organisms; Bacteria; Pseudomonadati; Pseudomonadota; Alphaproteobacteria; Rhodobacterales; Paracoccaceae; Fuscovulum
Glycoside Hydrolases (GH) in 29 proteins; GlycosylTransferases (GT) in 44 proteins; Carbohydrate Esterases (CE) in 3 proteins; Carbohydrate-Binding Modules (CBM) in 5 proteins

GH1 (1): QF092_03805 [WGV16944.1]
GH2 (1): QF092_01630 [WGV16541.1]
GH3 (1): QF092_03670 [WGV16920.1]
GH13 (3): QF092_13765 [WGV15329.1]; QF092_03830 [WGV16949.1]; QF092_11180 [WGV14847.1]
GH19 (1): QF092_00455 [WGV16318.1]
GH23 (6): QF092_07530 [WGV17627.1]; QF092_05105 [WGV17186.1]; QF092_19050 [WGV18197.1]; QF092_02355 [WGV16680.1]; QF092_15410 [WGV15629.1]; QF092_19075 [WGV18202.1]
GH25 (1): QF092_10255 [WGV18066.1]
GH36 (1): QF092_11205 [WGV14852.1]
GH42 (1): QF092_11185 [WGV14848.1]
GH43+CBM91 (1): QF092_01645 [WGV16544.1]
GH63 (1): QF092_19520 [WGV18416.1]
GH102 (1): QF092_12945 [WGV15178.1]
GH103 (4): QF092_01440 [WGV16506.1]; QF092_10530 [WGV14731.1]; QF092_15200 [WGV15590.1]; QF092_10760 [WGV14775.1]
GH186 (1): QF092_10570 [WGV14739.1]
GH188 (1): QF092_10910 [WGV14801.1]
GHnc (2): QF092_14060 [WGV15381.1]; QF092_11640 [WGV14938.1]
GT1 (1): QF092_01940 [WGV16599.1]
GT2 (8): QF092_16695 [WGV15867.1]; QF092_14960 [WGV15550.1]; QF092_17030 [WGV15933.1]; QF092_14155 [WGV15396.1]; QF092_17040 [WGV15935.1]; QF092_16650 [WGV15858.1]; QF092_00280 [WGV16287.1]; QF092_10580 (MdoH) [WGV14741.1]
GT2+GT4 (2): QF092_17715 [WGV16063.1]; QF092_16645 [WGV15857.1]
GT2+GTnc (1): QF092_06185 [WGV17379.1]
GT4 (11): QF092_01930 [WGV16597.1]; QF092_16980 [WGV15923.1]; QF092_01935 [WGV16598.1]; QF092_02045 [WGV16620.1]; QF092_10650 [WGV14755.1]; QF092_17005 [WGV15928.1]; QF092_17050 [WGV15937.1]; QF092_01900 [WGV16591.1]; QF092_15040 [WGV15563.1]; QF092_16655 [WGV15859.1]; QF092_07045 [WGV17537.1]
GT5 (1): QF092_05125 (GlgA) [WGV17189.1]
GT14 (2): QF092_12485 [WGV18090.1]; QF092_16050 [WGV15748.1]
GT19 (1): QF092_02450 (LpxB) [WGV16697.1]
GT21 (1): QF092_14970 [WGV15552.1]
GT26 (1): QF092_17060 [WGV15939.1]
GT28 (1): QF092_00025 [WGV16239.1]
GT30 (2): QF092_13065 [WGV15202.1]; QF092_07035 [WGV17535.1]
GT32 (1): QF092_02025 [WGV16616.1]
GT35 (1): QF092_05140 [WGV17191.1]
GT51 (4): QF092_12400 (MtgA) [WGV15078.1]; QF092_03435 [WGV16877.1]; QF092_11310 (PbpC) [WGV14873.1]; QF092_15365 [WGV15621.1]
GT107+GT107 (1): QF092_01375 [WGV16495.1]
GT119 (2): QF092_00020 [WGV16238.1]; QF092_18175 (RodA) [WGV16150.1]
CE4 (1): QF092_10325 (PuuE) [WGV14693.1]
CE9 (1): QF092_12685 (NagA) [WGV15131.1]
CE11 (1): QF092_00065 (LpxC) [WGV16247.1]
CBM48+GH13 (2): QF092_05120 (GlgX) [WGV18007.1]; QF092_05135 (GlgB) [WGV17190.1]
CBM50 (2): QF092_04775 [WGV17123.1]; QF092_01805 [WGV16572.1]